Clusters of the STRING functional association network
Organism: Herminiimonas arsenicoxydans

GGDEF domain, and HD-GYP domain: HEAR0026 (Putative Transcriptional regulatory protein with PAS domain); HEAR0293 (Conserved hypothetical protein, putative PAS, PAC and GGDEF domains); HEAR0294 (Putative signal transduction histidine kinase); HEAR0435 (Conserved hypothetical protein); HEAR0446 (Conserved hypothetical protein); aer (Aerotaxis receptor); HEAR0586 (Conserved hypothetical protein); HEAR0589 (Conserved hypothetical protein); HEAR0629 (Conserved hypothetical protein); HEAR0777 (Conserved hypothetical protein); HEAR0779 (Conserved hypothetical protein); HEAR0780 (Hypothetical protein); HEAR0889 (Putative two-component system sensory histidine kinase); HEAR0895 (Putative two-component system sensory histidine kinase); HEAR0896 (Putative two-component sensor protein histidine kinase); HEAR0927 (Putative two-component histidine kinase sensor protein); HEAR0928 (Two component response regulator (Che-Y like)); HEAR0929 (Putative two-component response regulator); HEAR1023 (Conserved hypothetical protein); HEAR1092 (Conserved hypothetical protein); HEAR1210 (Putative Signal transduction histidine kinase); HEAR1211 (Conserved hypothetical protein); HEAR1250 (Conserved hypothetical protein); HEAR1331 (Conserved hypothetical protein); HEAR1387 (Conserved hypothetical protein); pilZ (Type 4 fimbrial biogenesis protein PilZ); HEAR1453 (Putative two-component sensor kinase (N part)); HEAR1454 (Putative two-component sensor kinase (C part)); HEAR1729 (Hypothetical protein); HEAR1734 (Conserved hypothetical protein, GGDEF domain); HEAR2417 (Conserved hypothetical protein); HEAR2418 (Hypothetical protein, PAS and GGDEF domain); HEAR2548 (Putative metal-dependent phosphohydrolase); HEAR2672 (Hypothetical protein); HEAR2691 (Conserved hypothetical protein); HEAR2898 (Conserved hypothetical protein); HEAR2987 (Hypothetical protein); HEAR3185 (Conserved hypothetical protein)
Mixed, incl. Motif C-terminal to PAS motifs (likely to contribute to PAS structural domain), and EAL domain: HEAR0026 (Putative Transcriptional regulatory protein with PAS domain); HEAR0293 (Conserved hypothetical protein, putative PAS, PAC and GGDEF domains); HEAR0294 (Putative signal transduction histidine kinase); HEAR0435 (Conserved hypothetical protein); aer (Aerotaxis receptor); HEAR0629 (Conserved hypothetical protein); HEAR0777 (Conserved hypothetical protein); HEAR0889 (Putative two-component system sensory histidine kinase); HEAR0895 (Putative two-component system sensory histidine kinase); HEAR0896 (Putative two-component sensor protein histidine kinase); HEAR0927 (Putative two-component histidine kinase sensor protein); HEAR0928 (Two component response regulator (Che-Y like)); HEAR0929 (Putative two-component response regulator); HEAR1023 (Conserved hypothetical protein); HEAR1092 (Conserved hypothetical protein); HEAR1210 (Putative Signal transduction histidine kinase); HEAR1211 (Conserved hypothetical protein); HEAR1250 (Conserved hypothetical protein); HEAR1331 (Conserved hypothetical protein); HEAR1387 (Conserved hypothetical protein); pilZ (Type 4 fimbrial biogenesis protein PilZ); HEAR1453 (Putative two-component sensor kinase (N part)); HEAR1454 (Putative two-component sensor kinase (C part)); HEAR1729 (Hypothetical protein); HEAR1734 (Conserved hypothetical protein, GGDEF domain); HEAR2417 (Conserved hypothetical protein); HEAR2418 (Hypothetical protein, PAS and GGDEF domain); HEAR2672 (Hypothetical protein); HEAR2691 (Conserved hypothetical protein); HEAR2987 (Hypothetical protein); HEAR3185 (Conserved hypothetical protein)
Motif C-terminal to PAS motifs (likely to contribute to PAS structural domain), and His Kinase A (phosphoacceptor) domain: HEAR0026 (Putative Transcriptional regulatory protein with PAS domain); HEAR0293 (Conserved hypothetical protein, putative PAS, PAC and GGDEF domains); HEAR0294 (Putative signal transduction histidine kinase); HEAR0435 (Conserved hypothetical protein); aer (Aerotaxis receptor); HEAR0629 (Conserved hypothetical protein); HEAR0889 (Putative two-component system sensory histidine kinase); HEAR0895 (Putative two-component system sensory histidine kinase); HEAR0896 (Putative two-component sensor protein histidine kinase); HEAR0927 (Putative two-component histidine kinase sensor protein); HEAR0928 (Two component response regulator (Che-Y like)); HEAR0929 (Putative two-component response regulator); HEAR1023 (Conserved hypothetical protein); HEAR1092 (Conserved hypothetical protein); HEAR1210 (Putative Signal transduction histidine kinase); HEAR1211 (Conserved hypothetical protein); HEAR1250 (Conserved hypothetical protein); HEAR1331 (Conserved hypothetical protein); HEAR1387 (Conserved hypothetical protein); HEAR1453 (Putative two-component sensor kinase (N part)); HEAR1454 (Putative two-component sensor kinase (C part)); HEAR2672 (Hypothetical protein); HEAR2691 (Conserved hypothetical protein); HEAR2987 (Hypothetical protein); HEAR3185 (Conserved hypothetical protein)
Motif C-terminal to PAS motifs (likely to contribute to PAS structural domain), and Diguanylate cyclase, GGDEF domain: HEAR0293 (Conserved hypothetical protein, putative PAS, PAC and GGDEF domains); HEAR0435 (Conserved hypothetical protein); aer (Aerotaxis receptor); HEAR0629 (Conserved hypothetical protein); HEAR0889 (Putative two-component system sensory histidine kinase); HEAR0929 (Putative two-component response regulator); HEAR1023 (Conserved hypothetical protein); HEAR1092 (Conserved hypothetical protein); HEAR1211 (Conserved hypothetical protein); HEAR1250 (Conserved hypothetical protein); HEAR1331 (Conserved hypothetical protein); HEAR1387 (Conserved hypothetical protein); HEAR2672 (Hypothetical protein); HEAR2691 (Conserved hypothetical protein); HEAR2987 (Hypothetical protein); HEAR3185 (Conserved hypothetical protein)
Motif C-terminal to PAS motifs (likely to contribute to PAS structural domain), and Diguanylate cyclase, GGDEF domain: aer (Aerotaxis receptor); HEAR0629 (Conserved hypothetical protein); HEAR0889 (Putative two-component system sensory histidine kinase); HEAR0929 (Putative two-component response regulator); HEAR1023 (Conserved hypothetical protein); HEAR1092 (Conserved hypothetical protein); HEAR1211 (Conserved hypothetical protein); HEAR1250 (Conserved hypothetical protein); HEAR1331 (Conserved hypothetical protein); HEAR2672 (Hypothetical protein); HEAR2691 (Conserved hypothetical protein)
PAS-associated, C-terminal: HEAR0629 (Conserved hypothetical protein); HEAR0889 (Putative two-component system sensory histidine kinase); HEAR0929 (Putative two-component response regulator); HEAR1092 (Conserved hypothetical protein); HEAR1250 (Conserved hypothetical protein)
Mixed, incl. Cytosine permease, and Protein kinase domain: HEAR0294 (Putative signal transduction histidine kinase); HEAR0895 (Putative two-component system sensory histidine kinase); HEAR0896 (Putative two-component sensor protein histidine kinase); HEAR1453 (Putative two-component sensor kinase (N part)); HEAR1454 (Putative two-component sensor kinase (C part))
HDIG domain, and Diguanylate cyclase activity: HEAR0446 (Conserved hypothetical protein); HEAR0586 (Conserved hypothetical protein); HEAR0589 (Conserved hypothetical protein); HEAR0779 (Conserved hypothetical protein); HEAR2548 (Putative metal-dependent phosphohydrolase); HEAR2898 (Conserved hypothetical protein)
Mixed, incl. STAS domain, and PPM-type phosphatase-like domain: HEAR0493 (Conserved hypothetical protein); HEAR0494 (Conserved hypothetical protein); HEAR0495 (Conserved hypothetical protein); HEAR0496 (Putative serine phosphatase); HEAR0725 (Putative N-acetylglucosaminyldiphosphoundecaprenol N-acetyl-beta-D-man)
Histidine kinase, and Helix_turn_helix, Lux Regulon: HEAR0597 (Conserved hypothetical protein, putative ATP-binding); HEAR0598 (Putative two-component system response regulator LuxR family); HEAR1862 (Putative signal transduction histidine kinase); vsrD1 (Response regulator receiver, LuxR family); vsrD2 (Response regulator receiver, LuxR family); HEAR2522 (Putative signal transduction histidine kinase); HEAR3054 (Response regulatory protein)
Two-component regulatory system, and His Kinase A (phosphoacceptor) domain: HEAR0045 (Putative two-component sensor histidine kinase); HEAR0187 (Putative Two-component system sensor histidine kinase); HEAR0188 (Conserved hypothetical protein, putative peptidoglycan-binding LysM); HEAR0189 (Putative two component system, response regulator CheY-like); HEAR0190 (Hypothetical protein); phoB1 (Phosphate regulon transcriptional regulatory protein PhoB); cusS1 (Sensor kinase CusS); cusR1 (Transcriptional regulatory protein CusR); HEAR0604 (Heavy metal response transcriptional activator protein); HEAR0605 (Putative Heavy metal sensor kinase); phoB2 (Phosphate regulon transcriptional regulatory protein PhoB); phoR2 (Phosphate regulon sensor protein PhoR); cusR2 (Transcriptional regulatory protein CusR); cusS2 (Sensor kinase CusS); ompR1 (Transcriptional regulatory protein OmpR); risS (Sensor protein); tctD (Transcriptional regulatory protein TctD); HEAR2631 (Putative two-component sensor kinase); HEAR2632 (Conserved hypothetical protein); HEAR2633 (Putative Na+/solute symporter); HEAR2688 (Putative sensor protein histidine kinase); HEAR2689 (Putative transcriptional regulatory protein TctD); HEAR2928 (Putative Two-component system regulatory protein); HEAR2929 (Putative two-component sensor histidine kinase); ompR2 (Transcriptional regulatory protein OmpR); HEAR2982 (Putative sensory histidine kinase in two-component regulatory system)
Two-component regulatory system: HEAR0045 (Putative two-component sensor histidine kinase); phoB1 (Phosphate regulon transcriptional regulatory protein PhoB); cusS1 (Sensor kinase CusS); cusR1 (Transcriptional regulatory protein CusR); HEAR0604 (Heavy metal response transcriptional activator protein); HEAR0605 (Putative Heavy metal sensor kinase); phoB2 (Phosphate regulon transcriptional regulatory protein PhoB); phoR2 (Phosphate regulon sensor protein PhoR); cusR2 (Transcriptional regulatory protein CusR); cusS2 (Sensor kinase CusS); ompR1 (Transcriptional regulatory protein OmpR); risS (Sensor protein); HEAR2688 (Putative sensor protein histidine kinase); HEAR2689 (Putative transcriptional regulatory protein TctD); HEAR2928 (Putative Two-component system regulatory protein); HEAR2929 (Putative two-component sensor histidine kinase); ompR2 (Transcriptional regulatory protein OmpR); HEAR2982 (Putative sensory histidine kinase in two-component regulatory system)
Two-component regulatory system, and His Kinase A (phosphoacceptor) domain: HEAR0045 (Putative two-component sensor histidine kinase); phoB1 (Phosphate regulon transcriptional regulatory protein PhoB); phoB2 (Phosphate regulon transcriptional regulatory protein PhoB); phoR2 (Phosphate regulon sensor protein PhoR); HEAR2688 (Putative sensor protein histidine kinase); HEAR2689 (Putative transcriptional regulatory protein TctD); HEAR2928 (Putative Two-component system regulatory protein); HEAR2929 (Putative two-component sensor histidine kinase); ompR2 (Transcriptional regulatory protein OmpR); HEAR2982 (Putative sensory histidine kinase in two-component regulatory system)
Two-component sensor kinase N-terminal, and OmpR/PhoB-type DNA-binding domain: HEAR0045 (Putative two-component sensor histidine kinase); HEAR2688 (Putative sensor protein histidine kinase); HEAR2689 (Putative transcriptional regulatory protein TctD); HEAR2928 (Putative Two-component system regulatory protein); HEAR2929 (Putative two-component sensor histidine kinase)
Heavy metal sensor kinase, and Transcriptional regulatory protein PcoR, heavy metal response: cusS1 (Sensor kinase CusS); cusR1 (Transcriptional regulatory protein CusR); HEAR0604 (Heavy metal response transcriptional activator protein); HEAR0605 (Putative Heavy metal sensor kinase); cusR2 (Transcriptional regulatory protein CusR); cusS2 (Sensor kinase CusS)
Mixed, incl. 7TM diverse intracellular signalling, and HDOD domain: HEAR0394 (Hypothetical protein); HEAR0395 (Putative two component sensor kinase); HEAR0396 (Putative Transcriptional regulatory protein ompR); HEAR0397 (Hypothetical protein); HEAR0398 (Conserved hypothetical protein)
RNA helicase activity, and Chromosome separation: rhlE1 (ATP-dependent RNA helicase); ftsJ (Ribosomal RNA large subunit methyltransferase E); rhlE2 (ATP-dependent RNA helicase); HEAR2474 (Putative methyltransferase); HEAR2559 (Putative GTPase)
Flagellar assembly: HEAR0941 (Hypothetical protein); motA1 (Chemotaxis protein MotA (Motility protein A)); motB1 (Chemotaxis protein MotB (Motility protein B)); flhB (Flagellar biosynthetic protein FlhB); flhA (Flagellar biosynthesis protein FlhA); HEAR1312 (Putative flagellar biosynthesis regulator FlhF); HEAR1313 (Putative Antiactivator of flagellar biosynthesis FleN); fliA (RNA polymerase sigma factor for flagellar operon (Sigma-F factor) (Sig); motA2 (Motility protein A); HEAR1316 (Putative flagellar motor protein MotD); fliC (Flagellin); HEAR1867 (Putative flagellar protein FlaG); HEAR1868 (Putative flagellar hook-associated protein 2 FliD); fliS (Flagellar protein); HEAR1870 (Putative flagellar protein FliT); HEAR1871 (Conserved hypothetical protein); ycgR (Putative flagellar biosynthetic protein); fliE (Flagellar hook-basal body complex protein FliE); fliF (Flagellar M-ring protein); fliG (Flagellar motor switch protein FliG); fliH (Putative flagellar assembly protein FliH); fliI (Flagellum-specific ATP synthase); fliJ (Flagellar FliJ protein); fliK (Putative flagellar hook-length control protein FliK); fliL (Flagellar FliL protein); fliM (Flagellar motor switch protein FliM); fliN (Flagellar motor switch protein FliN); fliO (Putative flagellar protein FliO); fliP (Flagellar biosynthetic protein FliP Precursor); fliQ (Flagellar biosynthetic protein FliQ); fliR (Flagellar biosynthetic protein FliR); HEAR1890 (Putative flagellar hook-associated protein 3 FlgL-like); HEAR1891 (Putative flagellar hook-associated protein 1 FlgK-like); HEAR1892 (Putative peptidoglycan hydrolase FlgJ-like (Muramidase FlgJ)); flgI (Flagellar P-ring protein precursor (Basal body P-ring protein)); flgH (Flagellar L-ring protein precursor (Basal body L-ring protein)); flgG (Flagellar basal-body rod protein FlgG (Distal rod protein)); flgF (Flagellar basal-body rod protein FlgF (Putative proximal rod protein)); flgE (Flagellar hook protein FlgE); flgD (Basal-body rod modification protein FlgD); flgC (Flagellar basal-body rod protein FlgC (Putative proximal rod protein)); flgB (Flagellar basal-body rod protein FlgB (Putative proximal rod protein)); flgA (Flagella basal body P-ring formation protein FlgA precursor); HEAR1903 (Putative negative regulator of flagellin synthesis (Anti-sigma-28 fact); HEAR1904 (Putative flagella synthesis protein FlgN-like)
Flagellar assembly: HEAR0941 (Hypothetical protein); motA1 (Chemotaxis protein MotA (Motility protein A)); motB1 (Chemotaxis protein MotB (Motility protein B)); flhB (Flagellar biosynthetic protein FlhB); flhA (Flagellar biosynthesis protein FlhA); fliA (RNA polymerase sigma factor for flagellar operon (Sigma-F factor) (Sig); motA2 (Motility protein A); HEAR1316 (Putative flagellar motor protein MotD); fliC (Flagellin); HEAR1867 (Putative flagellar protein FlaG); HEAR1868 (Putative flagellar hook-associated protein 2 FliD); fliS (Flagellar protein); fliE (Flagellar hook-basal body complex protein FliE); fliF (Flagellar M-ring protein); fliG (Flagellar motor switch protein FliG); fliH (Putative flagellar assembly protein FliH); fliI (Flagellum-specific ATP synthase); fliJ (Flagellar FliJ protein); fliK (Putative flagellar hook-length control protein FliK); fliL (Flagellar FliL protein); fliM (Flagellar motor switch protein FliM); fliN (Flagellar motor switch protein FliN); fliO (Putative flagellar protein FliO); fliP (Flagellar biosynthetic protein FliP Precursor); fliQ (Flagellar biosynthetic protein FliQ); fliR (Flagellar biosynthetic protein FliR); HEAR1890 (Putative flagellar hook-associated protein 3 FlgL-like); HEAR1891 (Putative flagellar hook-associated protein 1 FlgK-like); HEAR1892 (Putative peptidoglycan hydrolase FlgJ-like (Muramidase FlgJ)); flgI (Flagellar P-ring protein precursor (Basal body P-ring protein)); flgH (Flagellar L-ring protein precursor (Basal body L-ring protein)); flgG (Flagellar basal-body rod protein FlgG (Distal rod protein)); flgF (Flagellar basal-body rod protein FlgF (Putative proximal rod protein)); flgE (Flagellar hook protein FlgE); flgD (Basal-body rod modification protein FlgD); flgC (Flagellar basal-body rod protein FlgC (Putative proximal rod protein)); flgB (Flagellar basal-body rod protein FlgB (Putative proximal rod protein)); flgA (Flagella basal body P-ring formation protein FlgA precursor); HEAR1903 (Putative negative regulator of flagellin synthesis (Anti-sigma-28 fact); HEAR1904 (Putative flagella synthesis protein FlgN-like)
Cilium: flhB (Flagellar biosynthetic protein FlhB); flhA (Flagellar biosynthesis protein FlhA); fliA (RNA polymerase sigma factor for flagellar operon (Sigma-F factor) (Sig); fliC (Flagellin); HEAR1867 (Putative flagellar protein FlaG); HEAR1868 (Putative flagellar hook-associated protein 2 FliD); fliS (Flagellar protein); fliE (Flagellar hook-basal body complex protein FliE); fliF (Flagellar M-ring protein); fliG (Flagellar motor switch protein FliG); fliH (Putative flagellar assembly protein FliH); fliI (Flagellum-specific ATP synthase); fliJ (Flagellar FliJ protein); fliK (Putative flagellar hook-length control protein FliK); fliL (Flagellar FliL protein); fliM (Flagellar motor switch protein FliM); fliN (Flagellar motor switch protein FliN); fliO (Putative flagellar protein FliO); fliP (Flagellar biosynthetic protein FliP Precursor); fliQ (Flagellar biosynthetic protein FliQ); fliR (Flagellar biosynthetic protein FliR); HEAR1890 (Putative flagellar hook-associated protein 3 FlgL-like); HEAR1891 (Putative flagellar hook-associated protein 1 FlgK-like); HEAR1892 (Putative peptidoglycan hydrolase FlgJ-like (Muramidase FlgJ)); flgI (Flagellar P-ring protein precursor (Basal body P-ring protein)); flgH (Flagellar L-ring protein precursor (Basal body L-ring protein)); flgG (Flagellar basal-body rod protein FlgG (Distal rod protein)); flgF (Flagellar basal-body rod protein FlgF (Putative proximal rod protein)); flgE (Flagellar hook protein FlgE); flgD (Basal-body rod modification protein FlgD); flgC (Flagellar basal-body rod protein FlgC (Putative proximal rod protein)); flgB (Flagellar basal-body rod protein FlgB (Putative proximal rod protein)); flgA (Flagella basal body P-ring formation protein FlgA precursor); HEAR1903 (Putative negative regulator of flagellin synthesis (Anti-sigma-28 fact); HEAR1904 (Putative flagella synthesis protein FlgN-like)
Flagellar assembly: flhB (Flagellar biosynthetic protein FlhB); flhA (Flagellar biosynthesis protein FlhA); fliA (RNA polymerase sigma factor for flagellar operon (Sigma-F factor) (Sig); fliE (Flagellar hook-basal body complex protein FliE); fliF (Flagellar M-ring protein); fliG (Flagellar motor switch protein FliG); fliH (Putative flagellar assembly protein FliH); fliI (Flagellum-specific ATP synthase); fliJ (Flagellar FliJ protein); fliK (Putative flagellar hook-length control protein FliK); fliL (Flagellar FliL protein); fliM (Flagellar motor switch protein FliM); fliN (Flagellar motor switch protein FliN); fliO (Putative flagellar protein FliO); fliP (Flagellar biosynthetic protein FliP Precursor); fliQ (Flagellar biosynthetic protein FliQ); fliR (Flagellar biosynthetic protein FliR); HEAR1891 (Putative flagellar hook-associated protein 1 FlgK-like); HEAR1892 (Putative peptidoglycan hydrolase FlgJ-like (Muramidase FlgJ)); flgI (Flagellar P-ring protein precursor (Basal body P-ring protein)); flgH (Flagellar L-ring protein precursor (Basal body L-ring protein)); flgG (Flagellar basal-body rod protein FlgG (Distal rod protein)); flgF (Flagellar basal-body rod protein FlgF (Putative proximal rod protein)); flgE (Flagellar hook protein FlgE); flgD (Basal-body rod modification protein FlgD); flgC (Flagellar basal-body rod protein FlgC (Putative proximal rod protein)); flgB (Flagellar basal-body rod protein FlgB (Putative proximal rod protein)); flgA (Flagella basal body P-ring formation protein FlgA precursor); HEAR1903 (Putative negative regulator of flagellin synthesis (Anti-sigma-28 fact); HEAR1904 (Putative flagella synthesis protein FlgN-like)
Bacterial-type flagellum basal body, and Bacterial-type flagellum assembly: flhB (Flagellar biosynthetic protein FlhB); flhA (Flagellar biosynthesis protein FlhA); fliE (Flagellar hook-basal body complex protein FliE); fliF (Flagellar M-ring protein); fliG (Flagellar motor switch protein FliG); fliH (Putative flagellar assembly protein FliH); fliI (Flagellum-specific ATP synthase); fliJ (Flagellar FliJ protein); fliK (Putative flagellar hook-length control protein FliK); fliL (Flagellar FliL protein); fliM (Flagellar motor switch protein FliM); fliN (Flagellar motor switch protein FliN); fliO (Putative flagellar protein FliO); fliP (Flagellar biosynthetic protein FliP Precursor); fliQ (Flagellar biosynthetic protein FliQ); fliR (Flagellar biosynthetic protein FliR); HEAR1892 (Putative peptidoglycan hydrolase FlgJ-like (Muramidase FlgJ)); flgI (Flagellar P-ring protein precursor (Basal body P-ring protein)); flgH (Flagellar L-ring protein precursor (Basal body L-ring protein)); flgG (Flagellar basal-body rod protein FlgG (Distal rod protein)); flgF (Flagellar basal-body rod protein FlgF (Putative proximal rod protein)); flgE (Flagellar hook protein FlgE); flgD (Basal-body rod modification protein FlgD); flgC (Flagellar basal-body rod protein FlgC (Putative proximal rod protein)); flgB (Flagellar basal-body rod protein FlgB (Putative proximal rod protein))
Bacterial-type flagellum basal body, and Bacterial flagellum protein export: flhB (Flagellar biosynthetic protein FlhB); flhA (Flagellar biosynthesis protein FlhA); fliE (Flagellar hook-basal body complex protein FliE); fliM (Flagellar motor switch protein FliM); fliN (Flagellar motor switch protein FliN); fliP (Flagellar biosynthetic protein FliP Precursor); fliQ (Flagellar biosynthetic protein FliQ); fliR (Flagellar biosynthetic protein FliR); HEAR1892 (Putative peptidoglycan hydrolase FlgJ-like (Muramidase FlgJ)); flgI (Flagellar P-ring protein precursor (Basal body P-ring protein)); flgH (Flagellar L-ring protein precursor (Basal body L-ring protein)); flgG (Flagellar basal-body rod protein FlgG (Distal rod protein)); flgF (Flagellar basal-body rod protein FlgF (Putative proximal rod protein)); flgE (Flagellar hook protein FlgE); flgD (Basal-body rod modification protein FlgD); flgC (Flagellar basal-body rod protein FlgC (Putative proximal rod protein)); flgB (Flagellar basal-body rod protein FlgB (Putative proximal rod protein))
Flagellar hook-basal body protein, FlgE/F/G, and Bacterial-type flagellum basal body, distal rod: HEAR1892 (Putative peptidoglycan hydrolase FlgJ-like (Muramidase FlgJ)); flgI (Flagellar P-ring protein precursor (Basal body P-ring protein)); flgH (Flagellar L-ring protein precursor (Basal body L-ring protein)); flgG (Flagellar basal-body rod protein FlgG (Distal rod protein)); flgF (Flagellar basal-body rod protein FlgF (Putative proximal rod protein)); flgE (Flagellar hook protein FlgE)
SpoA-like superfamily, and Bacterial flagellum protein export: fliM (Flagellar motor switch protein FliM); fliN (Flagellar motor switch protein FliN); fliP (Flagellar biosynthetic protein FliP Precursor); fliQ (Flagellar biosynthetic protein FliQ); fliR (Flagellar biosynthetic protein FliR)
Cytoskeletal motor activity, and FliK-like, C-terminal domain superfamily: fliF (Flagellar M-ring protein); fliG (Flagellar motor switch protein FliG); fliH (Putative flagellar assembly protein FliH); fliI (Flagellum-specific ATP synthase); fliJ (Flagellar FliJ protein); fliK (Putative flagellar hook-length control protein FliK)
